# Protein modification > lipidation > glycophosphatidylinositol (GPI) anchor addition > GPI transamidase complex > component PIG-S

Organism: Cucumis sativus
Source: MapMan bin assignment (MapMan store resource 536)

Genes assigned to this bin (1):
- csav3_6g002380

Identifier: 18.3.4.2.2
Parent bin: Protein modification > lipidation > glycophosphatidylinositol (GPI) anchor addition > GPI transamidase complex
